EMBL GEMs Legionella quinlivanii CDC 1442 AUS E: Glycerophospholipid metabolism
Organism: Legionella quinlivanii CDC 1442 AUS E
121 reactions and 19 genes.
The model file names no subsystems; reactions are grouped by the subsystem or pathway that their identifiers have in BiGG, VMH, KEGG or MetaCyc, so a group may be only a fragment of its pathway.

- Dodecanoyl-ACP (n-C12:0ACP) + H+ + Phosphate → Acyl carrier protein + Dodecanoly-phosphate (n-C12:0) in the cytosol. Acyl-(acyl carrier protein):phosphate acyltransferase (C12:0), encoded by WP_058506475.1 or (WP_058506471.1 and WP_058506475.1).
- Dodecanoly-phosphate (n-C12:0) + Glycerol 3-phosphate → 1-dodecanoyl-sn-glycerol 3-phosphate + H+ + Phosphate in the cytosol. Acyl-phosphate:glycerol-3-phosphate acyltransferase (C12:0), encoded by WP_083499268.1.
- 1-dodecanoyl-sn-glycerol 3-phosphate + Dodecanoyl-ACP (n-C12:0ACP) → Acyl carrier protein + 1,2-didodecanoyl-sn-glycerol 3-phosphate in the cytosol. 1-tetradecanoyl-sn-glycerol 3-phosphate O-acyltransferase (n-C12:0) (EC 2.3.1.51), encoded by WP_058507204.1.
- CTP + H+ + 1,2-didodecanoyl-sn-glycerol 3-phosphate → CDP-1,2-didodecanoylglycerol + Diphosphate in the cytosol. CDP-diacylglycerol synthetase (n-C12:0) (EC 2.7.7.41), encoded by WP_058508176.1.
- CDP-1,2-didodecanoylglycerol + Glycerol 3-phosphate → CMP + H+ + Phosphatidylglycerophosphate (didodecanoyl, n-C12:0) in the cytosol. Phosphatidylglycerol synthase (n-C12:0) (EC 2.7.8.5), encoded by WP_058507323.1 or WP_058507725.1.
- H2O + Phosphatidylglycerophosphate (didodecanoyl, n-C12:0) → Phosphatidylglycerol (didodecanoyl, n-C12:0) + Phosphate in the cytosol. Phosphatidylglycerol phosphate phosphatase (n-C14:0) (EC 3.1.3.27), encoded by WP_058506152.1.
- CDP-1,2-didodecanoylglycerol + L-Serine → CMP + H+ + Phosphatidylserine (didodecanoyl, n-C12:0) in the cytosol. Phosphatidylserine syntase (n-C12:0) (EC 2.7.8.8), encoded by WP_058508415.1.
- H+ + Phosphatidylserine (didodecanoyl, n-C12:0) → CO2 + Phosphatidylethanolamine (didodecanoyl, n-C12:0) in the cytosol. Phosphatidylserine decarboxylase (n-C12:0) (EC 4.1.1.65), encoded by WP_058506951.1 or WP_058508600.1.
- Dodecanoly-phosphate (n-C12:0) + H2O → Dodecanoate (n-C12:0) + 2 H+ + Phosphate in the cytosol. Acylphosphatase (C12:0), encoded by WP_058507415.1.
- H+ + Myristoyl-ACP (n-C14:0ACP) + Phosphate → Acyl carrier protein + Tetradecanoyl-phosphate (n-C14:0) in the cytosol. Acyl-(acyl carrier protein):phosphate acyltransferase (C14:0), encoded by WP_058506475.1 or (WP_058506471.1 and WP_058506475.1).
- Glycerol 3-phosphate + Tetradecanoyl-phosphate (n-C14:0) → 1-tetradecanoyl-sn-glycerol 3-phosphate + H+ + Phosphate in the cytosol. Acyl-phosphate:glycerol-3-phosphate acyltransferase (C14:0), encoded by WP_083499268.1.
- 1-tetradecanoyl-sn-glycerol 3-phosphate + Myristoyl-ACP (n-C14:0ACP) → Acyl carrier protein + 1,2-ditetradecanoyl-sn-glycerol 3-phosphate in the cytosol. 1-tetradecanoyl-sn-glycerol 3-phosphate O-acyltransferase (n-C14:0) (EC 2.3.1.51), encoded by WP_058507204.1.
- CTP + H+ + 1,2-ditetradecanoyl-sn-glycerol 3-phosphate → CDP-1,2-ditetradecanoylglycerol + Diphosphate in the cytosol. CDP-diacylglycerol synthetase (n-C14:0) (EC 2.7.7.41), encoded by WP_058508176.1.
- CDP-1,2-ditetradecanoylglycerol + Glycerol 3-phosphate → CMP + H+ + Phosphatidylglycerophosphate (ditetradecanoyl, n-C14:0) in the cytosol. Phosphatidylglycerol synthase (n-C14:0), encoded by WP_058507323.1.
- H2O + Phosphatidylglycerophosphate (ditetradecanoyl, n-C14:0) → Phosphatidylglycerol (ditetradecanoyl, n-C14:0) + Phosphate in the cytosol. Phosphatidylglycerol phosphate phosphatase (n-C14:0), no gene assigned.
- CDP-1,2-ditetradecanoylglycerol + L-Serine → CMP + H+ + Phosphatidylserine (ditetradecanoyl, n-C14:0) in the cytosol. Phosphatidylserine syntase (n-C14:0), no gene assigned.
- H+ + Phosphatidylserine (ditetradecanoyl, n-C14:0) → CO2 + Phosphatidylethanolamine (ditetradecanoyl, n-C14:0) in the cytosol. Phosphatidylserine decarboxylase (n-C14:0), encoded by WP_058506951.1 or WP_058508600.1.
- H2O + Tetradecanoyl-phosphate (n-C14:0) → 2 H+ + Phosphate + Tetradecanoate (n-C14:0) in the cytosol. Acylphosphatase (C14:0), encoded by WP_058507415.1.
- H+ + Phosphate + Cis-tetradec-7-enoyl-[acyl-carrier protein] (n-C14:1) → Acyl carrier protein + Tetradecanoyl-phosphate (n-C14:1) in the cytosol. Acyl-(acyl carrier protein):phosphate acyltransferase (C14:1), encoded by WP_058506475.1 or (WP_058506471.1 and WP_058506475.1).
- Glycerol 3-phosphate + Tetradecanoyl-phosphate (n-C14:1) → 1-tetradec-7-enoyl-sn-glycerol 3-phosphate + H+ + Phosphate in the cytosol. Acyl-phosphate:glycerol-3-phosphate acyltransferase (C14:1), encoded by WP_083499268.1.
- 1-tetradec-7-enoyl-sn-glycerol 3-phosphate + Cis-tetradec-7-enoyl-[acyl-carrier protein] (n-C14:1) → Acyl carrier protein + 1,2-ditetradec-7-enoyl-sn-glycerol 3-phosphate in the cytosol. 1-tetradec-7-enoyl-sn-glycerol 3-phosphate O-acyltransferase (n-C14:1) (EC 2.3.1.51), encoded by WP_058507204.1.
- CTP + H+ + 1,2-ditetradec-7-enoyl-sn-glycerol 3-phosphate → CDP-1,2-ditetradec-7-enoylglycerol + Diphosphate in the cytosol. CDP-diacylglycerol synthetase (n-C14:1) (EC 2.7.7.41), encoded by WP_058508176.1.
- CDP-1,2-ditetradec-7-enoylglycerol + Glycerol 3-phosphate → CMP + H+ + Phosphatidylglycerophosphate (ditetradec-7-enoyl, n-C14:1) in the cytosol. Phosphatidylglycerol synthase (n-C14:1), encoded by WP_058507323.1.
- H2O + Phosphatidylglycerophosphate (ditetradec-7-enoyl, n-C14:1) → Phosphatidylglycerol (ditetradec-7-enoyl, n-C14:1) + Phosphate in the cytosol. Phosphatidylglycerol phosphate phosphatase (n-C14:1), no gene assigned.
- CDP-1,2-ditetradec-7-enoylglycerol + L-Serine → CMP + H+ + Phosphatidylserine (ditetradec-7-enoyl, n-C14:1) in the cytosol. Phosphatidylserine syntase (n-C14:1), no gene assigned.
- H+ + Phosphatidylserine (ditetradec-7-enoyl, n-C14:1) → CO2 + Phosphatidylethanolamine (ditetradec-7-enoyl, n-C14:1) in the cytosol. Phosphatidylserine decarboxylase (n-C14:1), encoded by WP_058506951.1 or WP_058508600.1.
- H2O + Tetradecanoyl-phosphate (n-C14:1) → 2 H+ + Phosphate + Tetradecenoate (n-C14:1) in the cytosol. Acylphosphatase (C14:1), encoded by WP_058507415.1.
- H+ + Palmitoyl-ACP (n-C16:0ACP) + Phosphate → Acyl carrier protein + Hexadecanoyl-phosphate (n-C16:0) in the cytosol. Acyl-(acyl carrier protein):phosphate acyltransferase (C16:0), encoded by WP_058506475.1 or (WP_058506471.1 and WP_058506475.1).
- Glycerol 3-phosphate + Hexadecanoyl-phosphate (n-C16:0) → 1-hexadecanoyl-sn-glycerol 3-phosphate + H+ + Phosphate in the cytosol. Acyl-phosphate:glycerol-3-phosphate acyltransferase (C16:0), encoded by WP_083499268.1.
- 1-hexadecanoyl-sn-glycerol 3-phosphate + Palmitoyl-ACP (n-C16:0ACP) → Acyl carrier protein + 1,2-dihexadecanoyl-sn-glycerol 3-phosphate in the cytosol. 1-hexadecanoyl-sn-glycerol 3-phosphate O-acyltransferase (n-C16:0) (EC 2.3.1.51), encoded by WP_058507204.1.
- CTP + H+ + 1,2-dihexadecanoyl-sn-glycerol 3-phosphate → CDP-1,2-dihexadecanoylglycerol + Diphosphate in the cytosol. CDP-diacylglycerol synthetase (n-C16:0) (EC 2.7.7.41), encoded by WP_058508176.1.
- CDP-1,2-dihexadecanoylglycerol + Glycerol 3-phosphate → CMP + H+ + Phosphatidylglycerophosphate (dihexadecanoyl, n-C16:0) in the cytosol. Phosphatidylglycerol synthase (n-C16:0) (EC 2.7.8.5), encoded by WP_058507323.1 or WP_058507725.1.
- H2O + Phosphatidylglycerophosphate (dihexadecanoyl, n-C16:0) → Phosphatidylglycerol (dihexadecanoyl, n-C16:0) + Phosphate in the cytosol. Phosphatidylglycerol phosphate phosphatase (n-C16:0) (EC 3.1.3.27), encoded by WP_058506152.1.
- CDP-1,2-dihexadecanoylglycerol + L-Serine → CMP + H+ + Phosphatidylserine (dihexadecanoyl, n-C16:0) in the cytosol. Phosphatidylserine syntase (n-C16:0) (EC 2.7.8.8), encoded by WP_058506645.1 or WP_058508415.1.
- H+ + Phosphatidylserine (dihexadecanoyl, n-C16:0) → CO2 + Phosphatidylethanolamine (dihexadecanoyl, n-C16:0) in the cytosol. Phosphatidylserine decarboxylase (n-C16:0) (EC 4.1.1.65), encoded by WP_058506951.1 or WP_058508600.1.
- H2O + Hexadecanoyl-phosphate (n-C16:0) → 2 H+ + Hexadecanoate (n-C16:0) + Phosphate in the cytosol. Acylphosphatase (C16:0), encoded by WP_058507415.1.
- 2-Acyl-sn-glycero-3-phosphoethanolamine (n-C16:0) + ATP + Hexadecanoate (n-C16:0) → AMP + Phosphatidylethanolamine (dihexadecanoyl, n-C16:0) + Diphosphate in the cytosol. 2-acyl-glycerophospho-ethanolamine acyltransferase (n-C16:0) (EC 2.3.1.40), encoded by WP_058507438.1.
- H+ + Cis-hexadec-9-enoyl-[acyl-carrier protein] (n-C16:1) + Phosphate → Acyl carrier protein + Hexadecanoyl-phosphate (n-C16:1) in the cytosol. Acyl-(acyl carrier protein):phosphate acyltransferase (C16:1), encoded by WP_058506475.1 or (WP_058506471.1 and WP_058506475.1).
- Glycerol 3-phosphate + Hexadecanoyl-phosphate (n-C16:1) → 1-hexadec-9-enoyl-sn-glycerol 3-phosphate + H+ + Phosphate in the cytosol. Acyl-phosphate:glycerol-3-phosphate acyltransferase (C16:1), encoded by WP_083499268.1.
- 1-hexadec-9-enoyl-sn-glycerol 3-phosphate + Cis-hexadec-9-enoyl-[acyl-carrier protein] (n-C16:1) → Acyl carrier protein + 1,2-dihexadec-9-enoyl-sn-glycerol 3-phosphate in the cytosol. 1-hexadec-7-enoyl-sn-glycerol 3-phosphate O-acyltransferase (n-C16:1) (EC 2.3.1.51), encoded by WP_058507204.1.
- CTP + H+ + 1,2-dihexadec-9-enoyl-sn-glycerol 3-phosphate → CDP-1,2-dihexadec-9-enoylglycerol + Diphosphate in the cytosol. CDP-diacylglycerol synthetase (n-C16:1) (EC 2.7.7.41), encoded by WP_058508176.1.
- CDP-1,2-dihexadec-9-enoylglycerol + Glycerol 3-phosphate → CMP + H+ + Phosphatidylglycerophosphate (dihexadec-9-enoyl, n-C16:1) in the cytosol. Phosphatidylglycerol synthase (n-C16:1) (EC 2.7.8.5), encoded by WP_058507323.1 or WP_058507725.1.
- H2O + Phosphatidylglycerophosphate (dihexadec-9-enoyl, n-C16:1) → Phosphatidylglycerol (dihexadec-9-enoyl, n-C16:1) + Phosphate in the cytosol. Phosphatidylglycerol phosphate phosphatase (n-C16:1) (EC 3.1.3.27), encoded by WP_058506152.1.
- CDP-1,2-dihexadec-9-enoylglycerol + L-Serine → CMP + H+ + Phosphatidylserine (dihexadec-9-enoyl, n-C16:1) in the cytosol. Phosphatidylserine syntase (n-C16:1) (EC 2.7.8.8), encoded by WP_058508415.1.
- H+ + Phosphatidylserine (dihexadec-9-enoyl, n-C16:1) → CO2 + Phosphatidylethanolamine (dihexadec-9enoyl, n-C16:1) in the cytosol. Phosphatidylserine decarboxylase (n-C16:1) (EC 4.1.1.65), encoded by WP_058506951.1 or WP_058508600.1.
- H2O + Hexadecanoyl-phosphate (n-C16:1) → 2 H+ + Hexadecenoate (n-C16:1) + Phosphate in the cytosol. Acylphosphatase (C16:1), encoded by WP_058507415.1.
- H+ + Octadecanoyl-ACP (n-C18:0ACP) + Phosphate → Acyl carrier protein + Octadecanoyl-phosphate (n-C18:0) in the cytosol. Acyl-(acyl carrier protein):phosphate acyltransferase (C18:0), encoded by WP_058506475.1 or (WP_058506471.1 and WP_058506475.1).
- Glycerol 3-phosphate + Octadecanoyl-phosphate (n-C18:0) → 1-octadecanoyl-sn-glycerol 3-phosphate + H+ + Phosphate in the cytosol. Acyl-phosphate:glycerol-3-phosphate acyltransferase (C18:0), encoded by WP_083499268.1.
- 1-octadecanoyl-sn-glycerol 3-phosphate + Octadecanoyl-ACP (n-C18:0ACP) → Acyl carrier protein + 1,2-dioctadecanoyl-sn-glycerol 3-phosphate in the cytosol. 1-octadecanoyl-sn-glycerol 3-phosphate O-acyltransferase (n-C18:0) (EC 2.3.1.51), encoded by WP_058507204.1.
- CTP + H+ + 1,2-dioctadecanoyl-sn-glycerol 3-phosphate → CDP-1,2-dioctadecanoylglycerol + Diphosphate in the cytosol. CDP-diacylglycerol synthetase (n-C18:0) (EC 2.7.7.41), encoded by WP_058508176.1.
- CDP-1,2-dioctadecanoylglycerol + Glycerol 3-phosphate → CMP + H+ + Phosphatidylglycerophosphate (dioctadecanoyl, n-C18:0) in the cytosol. Phosphatidylglycerol synthase (n-C18:0) (EC 2.7.8.5), encoded by WP_058507323.1 or WP_058507725.1.
- H2O + Phosphatidylglycerophosphate (dioctadecanoyl, n-C18:0) → Phosphatidylglycerol (dioctadecanoyl, n-C18:0) + Phosphate in the cytosol. Phosphatidylglycerol phosphate phosphatase (n-C18:0) (EC 3.1.3.27), encoded by WP_058506152.1.
- CDP-1,2-dioctadecanoylglycerol + L-Serine → CMP + H+ + Phosphatidylserine (dioctadecanoyl, n-C18:0) in the cytosol. Phosphatidylserine syntase (n-C18:0) (EC 2.7.8.8), encoded by WP_058506645.1 or WP_058508415.1.
- H+ + Phosphatidylserine (dioctadecanoyl, n-C18:0) → CO2 + Phosphatidylethanolamine (dioctadecanoyl, n-C18:0) in the cytosol. Phosphatidylserine decarboxylase (n-C18:0) (EC 4.1.1.65), encoded by WP_058506951.1 or WP_058508600.1.
- H2O + Octadecanoyl-phosphate (n-C18:0) → 2 H+ + Octadecanoate (n-C18:0) + Phosphate in the cytosol. Acylphosphatase (C18:0), encoded by WP_058507415.1.
- 2-Acyl-sn-glycero-3-phosphoethanolamine (n-C18:0) + ATP + Octadecanoate (n-C18:0) → AMP + Phosphatidylethanolamine (dioctadecanoyl, n-C18:0) + Diphosphate in the cytosol. 2-acyl-glycerophospho-ethanolamine acyltransferase (n-C18:0) (EC 2.3.1.40), encoded by WP_058507438.1.
- H+ + Cis-octadec-11-enoyl-[acyl-carrier protein] (n-C18:1) + Phosphate → Acyl carrier protein + Octadecanoyl-phosphate (n-C18:1) in the cytosol. Acyl-(acyl carrier protein):phosphate acyltransferase (C18:1), encoded by WP_058506475.1 or (WP_058506471.1 and WP_058506475.1).
- Glycerol 3-phosphate + Octadecanoyl-phosphate (n-C18:1) → 1-octadec-11-enoyl-sn-glycerol 3-phosphate + H+ + Phosphate in the cytosol. Acyl-phosphate:glycerol-3-phosphate acyltransferase (C18:1), encoded by WP_083499268.1.
- 1-octadec-11-enoyl-sn-glycerol 3-phosphate + Cis-octadec-11-enoyl-[acyl-carrier protein] (n-C18:1) → Acyl carrier protein + 1,2-dioctadec-11-enoyl-sn-glycerol 3-phosphate in the cytosol. 1-octadec-7-enoyl-sn-glycerol 3-phosphate O-acyltransferase (n-C18:1) (EC 2.3.1.51), encoded by WP_058507204.1.
- CTP + H+ + 1,2-dioctadec-11-enoyl-sn-glycerol 3-phosphate → CDP-1,2-dioctadec-11-enoylglycerol + Diphosphate in the cytosol. CDP-diacylglycerol synthetase (n-C18:1) (EC 2.7.7.41), encoded by WP_058508176.1.
- CDP-1,2-dioctadec-11-enoylglycerol + Glycerol 3-phosphate → CMP + H+ + Phosphatidylglycerophosphate (dioctadec-11-enoyl, n-C18:1) in the cytosol. Phosphatidylglycerol synthase (n-C18:1) (EC 2.7.8.5), encoded by WP_058507323.1 or WP_058507725.1.
- H2O + Phosphatidylglycerophosphate (dioctadec-11-enoyl, n-C18:1) → Phosphatidylglycerol (dioctadec-11-enoyl, n-C18:1) + Phosphate in the cytosol. Phosphatidylglycerol phosphate phosphatase (n-C18:1) (EC 3.1.3.27), encoded by WP_058506152.1.
- CDP-1,2-dioctadec-11-enoylglycerol + L-Serine → CMP + H+ + Phosphatidylserine (dioctadec-11-enoyl, n-C18:1) in the cytosol. Phosphatidylserine syntase (n-C18:1) (EC 2.7.8.8), encoded by WP_058508415.1.
- H+ + Phosphatidylserine (dioctadec-11-enoyl, n-C18:1) → CO2 + Phosphatidylethanolamine (dioctadec-11-enoyl, n-C18:1) in the cytosol. Phosphatidylserine decarboxylase (n-C18:1) (EC 4.1.1.65), encoded by WP_058506951.1 or WP_058508600.1.
- H2O + Octadecanoyl-phosphate (n-C18:1) → 2 H+ + Octadecenoate (n-C18:1) + Phosphate in the cytosol. Acylphosphatase (C18:1), encoded by WP_058507415.1.
- Acetol + H+ + NADH → (R)-Propane-1,2-diol + NAD+ in the cytosol. Aldose reductase (acetol), no gene assigned.
- Dihydroxyacetone phosphate + H+ + NADPH → Glycerol 3-phosphate + NADP+ in the cytosol. Glycerol-3-phosphate dehydrogenase (NADP) (EC 1.1.1.94), encoded by WP_058507722.1.
- Sn-Glycero-3-phosphocholine + H2O → Choline + Glycerol 3-phosphate + H+ in the cytosol. Glycerophosphodiester phosphodiesterase (Glycerophosphocholine) (EC 3.1.4.46), encoded by WP_058506953.1 or WP_058508405.1 or WP_058508658.1.
- Sn-Glycero-3-phosphoethanolamine + H2O → Ethanolamine + Glycerol 3-phosphate + H+ in the cytosol. Glycerophosphodiester phosphodiesterase (Glycerophosphoethanolamine) (EC 3.1.4.46), encoded by WP_058506953.1 or WP_058508658.1.
- Glycerophosphoserine + H2O → Glycerol 3-phosphate + H+ + L-Serine in the cytosol. Glycerophosphodiester phosphodiesterase (Glycerophosphoserine) (EC 3.1.4.46), encoded by WP_058508658.1.
- Glycerophosphoglycerol + H2O → Glycerol + Glycerol 3-phosphate + H+ in the cytosol. Glycerophosphodiester phosphodiesterase (Glycerophosphoglycerol) (EC 3.1.4.46), encoded by WP_058506953.1 or WP_058508658.1.
- Sn-Glycero-3-phospho-1-inositol + H2O → Glycerol 3-phosphate + H+ + Myo-Inositol in the cytosol. Glycerophosphodiester phosphodiesterase (Glycerophosphoinositol) (EC 3.1.4.44), encoded by WP_058508658.1.
- H2O + Phosphatidylglycerophosphate (didodecanoyl, n-C12:0) → Phosphatidylglycerol (didodecanoyl, n-C12:0) + Phosphate in the periplasm. Phosphatidylglycerol phosphate phosphatase (periplasm, n-C14:0) (EC 3.1.3.27), encoded by WP_058506152.1.
- H2O + Phosphatidylglycerol (didodecanoyl, n-C12:0) → 1-Acyl-sn-glycero-3-phosphoglycerol (n-C12:0) + Dodecanoate (n-C12:0) + H+ in the periplasm. Phospholipase A2 (phosphatidylglycerol, n-C12:0) (periplasm), no gene assigned.
- 1-Acyl-sn-glycero-3-phosphoglycerol (n-C12:0) + H2O → Dodecanoate (n-C12:0) + Glycerophosphoglycerol + H+ in the periplasm. Lysophospholipase L1 (2-acylglycerophosphoglycerol, n-C12:0) (periplasm), encoded by WP_058506964.1.
- H2O + Phosphatidylglycerophosphate (ditetradecanoyl, n-C14:0) → Phosphatidylglycerol (ditetradecanoyl, n-C14:0) + Phosphate in the periplasm. Phosphatidylglycerol phosphate phosphatase (periplasm, n-C14:0), no gene assigned.
- H2O + Phosphatidylglycerol (ditetradecanoyl, n-C14:0) → 1-Acyl-sn-glycero-3-phosphoglycerol (n-C14:0) + H+ + Tetradecanoate (n-C14:0) in the periplasm. Phospholipase A2 (phosphatidylglycerol, n-C14:0) (periplasm), no gene assigned.
- 1-Acyl-sn-glycero-3-phosphoglycerol (n-C14:0) + H2O → Glycerophosphoglycerol + H+ + Tetradecanoate (n-C14:0) in the periplasm. Lysophospholipase L1 (2-acylglycerophosphoglycerol, n-C14:0) (periplasm), encoded by WP_058506964.1.
- H2O + Phosphatidylglycerophosphate (ditetradec-7-enoyl, n-C14:1) → Phosphatidylglycerol (ditetradec-7-enoyl, n-C14:1) + Phosphate in the periplasm. Phosphatidylglycerol phosphate phosphatase (periplasm, n-C14:1), no gene assigned.
- H2O + Phosphatidylglycerol (ditetradec-7-enoyl, n-C14:1) → 1-Acyl-sn-glycero-3-phosphoglycerol (n-C14:1) + H+ + Tetradecenoate (n-C14:1) in the periplasm. Phospholipase A2 (phosphatidylglycerol, n-C14:1) (periplasm), no gene assigned.
- 1-Acyl-sn-glycero-3-phosphoglycerol (n-C14:1) + H2O → Glycerophosphoglycerol + H+ + Tetradecenoate (n-C14:1) in the periplasm. Lysophospholipase L1 (2-acylglycerophosphoglycerol, n-C14:1) (periplasm), encoded by WP_058506964.1.
- H2O + Phosphatidylglycerophosphate (dihexadecanoyl, n-C16:0) → Phosphatidylglycerol (dihexadecanoyl, n-C16:0) + Phosphate in the periplasm. Phosphatidylglycerol phosphate phosphatase (periplasm, n-C16:0) (EC 3.1.3.27), encoded by WP_058506152.1.
- H2O + Phosphatidylglycerol (dihexadecanoyl, n-C16:0) → 1-Acyl-sn-glycero-3-phosphoglycerol (n-C16:0) + H+ + Hexadecanoate (n-C16:0) in the periplasm. Phospholipase A2 (phosphatidylglycerol, n-C16:0) (periplasm), no gene assigned.
- 1-Acyl-sn-glycero-3-phosphoglycerol (n-C16:0) + H2O → Glycerophosphoglycerol + H+ + Hexadecanoate (n-C16:0) in the periplasm. Lysophospholipase L1 (2-acylglycerophosphoglycerol, n-C16:0) (periplasm), encoded by WP_058506964.1.
- H2O + Phosphatidylglycerophosphate (dihexadec-9-enoyl, n-C16:1) → Phosphatidylglycerol (dihexadec-9-enoyl, n-C16:1) + Phosphate in the periplasm. Phosphatidylglycerol phosphate phosphatase (periplasm, n-C16:1) (EC 3.1.3.27), encoded by WP_058506152.1.
- H2O + Phosphatidylglycerol (dihexadec-9-enoyl, n-C16:1) → 1-Acyl-sn-glycero-3-phosphoglycerol (n-C16:1) + H+ + Hexadecenoate (n-C16:1) in the periplasm. Phospholipase A2 (phosphatidylglycerol, n-C16:1) (periplasm), no gene assigned.
- 1-Acyl-sn-glycero-3-phosphoglycerol (n-C16:1) + H2O → Glycerophosphoglycerol + H+ + Hexadecenoate (n-C16:1) in the periplasm. Lysophospholipase L1 (2-acylglycerophosphoglycerol, n-C16:1) (periplasm), encoded by WP_058506964.1.
- H2O + Phosphatidylglycerophosphate (dioctadecanoyl, n-C18:0) → Phosphatidylglycerol (dioctadecanoyl, n-C18:0) + Phosphate in the periplasm. Phosphatidylglycerol phosphate phosphatase (periplasm, n-C18:0) (EC 3.1.3.27), encoded by WP_058506152.1.
- H2O + Phosphatidylglycerol (dioctadecanoyl, n-C18:0) → 1-Acyl-sn-glycero-3-phosphoglycerol (n-C18:0) + H+ + Octadecanoate (n-C18:0) in the periplasm. Phospholipase A2 (phosphatidylglycerol, n-C18:0) (periplasm), no gene assigned.
- 1-Acyl-sn-glycero-3-phosphoglycerol (n-C18:0) + H2O → Glycerophosphoglycerol + H+ + Octadecanoate (n-C18:0) in the periplasm. Lysophospholipase L1 (2-acylglycerophosphoglycerol, n-C18:0) (periplasm), encoded by WP_058506964.1.
- H2O + Phosphatidylglycerophosphate (dioctadec-11-enoyl, n-C18:1) → Phosphatidylglycerol (dioctadec-11-enoyl, n-C18:1) + Phosphate in the periplasm. Phosphatidylglycerol phosphate phosphatase (periplasm, n-C18:1) (EC 3.1.3.27), encoded by WP_058506152.1.
- H2O + Phosphatidylglycerol (dioctadec-11-enoyl, n-C18:1) → 1-Acyl-sn-glycero-3-phosphoglycerol (n-C18:1) + H+ + Octadecenoate (n-C18:1) in the periplasm. Phospholipase A2 (phosphatidylglycerol, n-C18:1) (periplasm), no gene assigned.
- 1-Acyl-sn-glycero-3-phosphoglycerol (n-C18:1) + H2O → Glycerophosphoglycerol + H+ + Octadecenoate (n-C18:1) in the periplasm. Lysophospholipase L1 (2-acylglycerophosphoglycerol, n-C18:1) (periplasm), encoded by WP_058506964.1.
- H2O + 1,2-didodecanoyl-sn-glycerol 3-phosphate → 1-dodecanoyl-sn-glycerol 3-phosphate + Dodecanoate (n-C12:0) + H+ in the periplasm. Phospholipase A2 (phosphatidate, n-C12:0) (periplasm) (EC 3.1.1.4), no gene assigned.
- 1-dodecanoyl-sn-glycerol 3-phosphate + H2O → Dodecanoate (n-C12:0) + Glycerol 3-phosphate + H+ in the periplasm. Lysophospholipase L1 (2-acylglycerophosphotidate, n-C12:0) (periplasm) (EC 3.1.1.5), encoded by WP_058506964.1.
- H2O + 1,2-ditetradecanoyl-sn-glycerol 3-phosphate → 1-tetradecanoyl-sn-glycerol 3-phosphate + H+ + Tetradecanoate (n-C14:0) in the periplasm. Phospholipase A2 (phosphatidate, n-C14:0) (periplasm) (EC 3.1.1.4), no gene assigned.
- 1-tetradecanoyl-sn-glycerol 3-phosphate + H2O → Glycerol 3-phosphate + H+ + Tetradecanoate (n-C14:0) in the periplasm. Lysophospholipase L1 (2-acylglycerophosphotidate, n-C14:0) (periplasm) (EC 3.1.1.5), encoded by WP_058506964.1.
- H2O + 1,2-ditetradec-7-enoyl-sn-glycerol 3-phosphate → 1-tetradec-7-enoyl-sn-glycerol 3-phosphate + H+ + Tetradecenoate (n-C14:1) in the periplasm. Phospholipase A2 (phosphatidate, n-C14:1) (periplasm) (EC 3.1.1.4), no gene assigned.
- 1-tetradec-7-enoyl-sn-glycerol 3-phosphate + H2O → Glycerol 3-phosphate + H+ + Tetradecenoate (n-C14:1) in the periplasm. Lysophospholipase L1 (2-acylglycerophosphotidate, n-C14:1) (periplasm) (EC 3.1.1.5), encoded by WP_058506964.1.
- H2O + 1,2-dihexadecanoyl-sn-glycerol 3-phosphate → 1-hexadecanoyl-sn-glycerol 3-phosphate + H+ + Hexadecanoate (n-C16:0) in the periplasm. Phospholipase A2 (phosphatidate, n-C16:0) (periplasm) (EC 3.1.1.4), no gene assigned.
- 1-hexadecanoyl-sn-glycerol 3-phosphate + H2O → Glycerol 3-phosphate + H+ + Hexadecanoate (n-C16:0) in the periplasm. Lysophospholipase L1 (2-acylglycerophosphotidate, n-C16:0) (periplasm) (EC 3.1.1.5), encoded by WP_058506964.1.
- H2O + 1,2-dihexadec-9-enoyl-sn-glycerol 3-phosphate → 1-hexadec-9-enoyl-sn-glycerol 3-phosphate + H+ + Hexadecenoate (n-C16:1) in the periplasm. Phospholipase A2 (phosphatidate, n-C16:1) (periplasm), no gene assigned.
- 1-hexadec-9-enoyl-sn-glycerol 3-phosphate + H2O → Glycerol 3-phosphate + H+ + Hexadecenoate (n-C16:1) in the periplasm. Lysophospholipase L1 (2-acylglycerophosphotidate, n-C16:1) (periplasm), encoded by WP_058506964.1.
- H2O + 1,2-dioctadecanoyl-sn-glycerol 3-phosphate → 1-octadecanoyl-sn-glycerol 3-phosphate + H+ + Octadecanoate (n-C18:0) in the periplasm. Phospholipase A2 (phosphatidate, n-C18:0) (periplasm) (EC 3.1.1.4), no gene assigned.
- 1-octadecanoyl-sn-glycerol 3-phosphate + H2O → Glycerol 3-phosphate + H+ + Octadecanoate (n-C18:0) in the periplasm. Lysophospholipase L1 (2-acylglycerophosphotidate, n-C18:0) (periplasm) (EC 3.1.1.5), encoded by WP_058506964.1.
- H2O + 1,2-dioctadec-11-enoyl-sn-glycerol 3-phosphate → 1-octadec-11-enoyl-sn-glycerol 3-phosphate + H+ + Octadecenoate (n-C18:1) in the periplasm. Phospholipase A2 (phosphatidate, n-C18:1) (periplasm), no gene assigned.
- 1-octadec-11-enoyl-sn-glycerol 3-phosphate + H2O → Glycerol 3-phosphate + H+ + Octadecenoate (n-C18:1) in the periplasm. Lysophospholipase L1 (2-acylglycerophosphotidate, n-C18:1) (periplasm), encoded by WP_058506964.1.
- H2O + Phosphatidylethanolamine (didodecanoyl, n-C12:0) → 1-Acyl-sn-glycero-3-phosphoethanolamine (n-C12:0) + Dodecanoate (n-C12:0) + H+ in the periplasm. Phospholipase A2 (phosphatidylethanolamine, n-C12:0) (periplasm), no gene assigned.
- 1-Acyl-sn-glycero-3-phosphoethanolamine (n-C12:0) + H2O → Dodecanoate (n-C12:0) + Sn-Glycero-3-phosphoethanolamine + H+ in the periplasm. Lysophospholipase L1 (2-acylglycerophosphoethanolamine, n-C12:0) (periplasm), encoded by WP_058506964.1.
- H2O + Phosphatidylethanolamine (ditetradecanoyl, n-C14:0) → 1-Acyl-sn-glycero-3-phosphoethanolamine (n-C14:0) + H+ + Tetradecanoate (n-C14:0) in the periplasm. Phospholipase A2 (phosphatidylethanolamine, n-C14:0) (periplasm), no gene assigned.
- 1-Acyl-sn-glycero-3-phosphoethanolamine (n-C14:0) + H2O → Sn-Glycero-3-phosphoethanolamine + H+ + Tetradecanoate (n-C14:0) in the periplasm. Lysophospholipase L1 (2-acylglycerophosphoethanolamine, n-C14:0) (periplasm), encoded by WP_058506964.1.
- H2O + Phosphatidylethanolamine (ditetradec-7-enoyl, n-C14:1) → 1-Acyl-sn-glycero-3-phosphoethanolamine (n-C14:1) + H+ + Tetradecenoate (n-C14:1) in the periplasm. Phospholipase A2 (phosphatidylethanolamine, n-C14:1) (periplasm), no gene assigned.
- 1-Acyl-sn-glycero-3-phosphoethanolamine (n-C14:1) + H2O → Sn-Glycero-3-phosphoethanolamine + H+ + Tetradecenoate (n-C14:1) in the periplasm. Lysophospholipase L1 (2-acylglycerophosphoethanolamine, n-C14:1) (periplasm), encoded by WP_058506964.1.
- H2O + Phosphatidylethanolamine (dihexadecanoyl, n-C16:0) → 1-Acyl-sn-glycero-3-phosphoethanolamine (n-C16:0) + H+ + Hexadecanoate (n-C16:0) in the periplasm. Phospholipase A2 (phosphatidylethanolamine, n-C16:0) (periplasm), no gene assigned.
- 1-Acyl-sn-glycero-3-phosphoethanolamine (n-C16:0) + H2O → Sn-Glycero-3-phosphoethanolamine + H+ + Hexadecanoate (n-C16:0) in the periplasm. Lysophospholipase L1 (2-acylglycerophosphoethanolamine, n-C16:0) (periplasm), encoded by WP_058506964.1.
- H2O + Phosphatidylethanolamine (dihexadec-9enoyl, n-C16:1) → 1-Acyl-sn-glycero-3-phosphoethanolamine (n-C16:1) + H+ + Hexadecenoate (n-C16:1) in the periplasm. Phospholipase A2 (phosphatidylethanolamine, n-C16:1) (periplasm), no gene assigned.
- 1-Acyl-sn-glycero-3-phosphoethanolamine (n-C16:1) + H2O → Sn-Glycero-3-phosphoethanolamine + H+ + Hexadecenoate (n-C16:1) in the periplasm. Lysophospholipase L1 (2-acylglycerophosphoethanolamine, n-C16:1) (periplasm), encoded by WP_058506964.1.
- H2O + Phosphatidylethanolamine (dioctadecanoyl, n-C18:0) → 1-Acyl-sn-glycero-3-phosphoethanolamine (n-C18:0) + H+ + Octadecanoate (n-C18:0) in the periplasm. Phospholipase A2 (phosphatidylethanolamine, n-C18:0) (periplasm), no gene assigned.
- 1-Acyl-sn-glycero-3-phosphoethanolamine (n-C18:0) + H2O → Sn-Glycero-3-phosphoethanolamine + H+ + Octadecanoate (n-C18:0) in the periplasm. Lysophospholipase L1 (2-acylglycerophosphoethanolamine, n-C18:0) (periplasm), encoded by WP_058506964.1.
- H2O + Phosphatidylethanolamine (dioctadec-11-enoyl, n-C18:1) → 1-Acyl-sn-glycero-3-phosphoethanolamine (n-C18:1) + H+ + Octadecenoate (n-C18:1) in the periplasm. Phospholipase A2 (phosphatidylethanolamine, n-C18:1) (periplasm), no gene assigned.
- 1-Acyl-sn-glycero-3-phosphoethanolamine (n-C18:1) + H2O → Sn-Glycero-3-phosphoethanolamine + H+ + Octadecenoate (n-C18:1) in the periplasm. Lysophospholipase L1 (2-acylglycerophosphoethanolamine, n-C18:1) (periplasm), encoded by WP_058506964.1.